1,4-dihydroxy-2-naphthoate biosynthesis in Spirosoma montaniterrae

Class: Quinol/quinone metabolism. Proteins placed by automatic annotation (unreviewed entries).

Sub-pathway: 1,4-dihydroxy-2-naphthoate from chorismate
Step 2 of 7: 2-succinyl-5-enolpyruvyl-6-hydroxy-3-cyclohexene-1-carboxylic-acid synthase (EC 2.2.1.9). Genes: menD (AWR27_07770, A0A1P9WV76)
  isochorismate + 2-oxoglutarate + H(+) = 5-enolpyruvoyl-6-hydroxy-2-succinyl-cyclohex-3-ene-1-carboxylate + CO2 [RHEA:25593]
Step 6 of 7: 1,4-dihydroxy-2-naphthoyl-CoA synthase (EC 4.1.3.36). Genes: menB (AWR27_07165, A0A1P9WUW3)
  2-succinylbenzoyl-CoA + H(+) = 1,4-dihydroxy-2-naphthoyl-CoA + H2O [RHEA:26562]
